# RNA processing > RNA surveillance > exosome complex > associated co-factor activities > Nuclear Exosome Targeting (NEXT) activation complex

Organism: Helianthus annuus
Source: MapMan bin assignment (PLAZA 5.0)

RNA processing > RNA surveillance > exosome complex > associated co-factor activities > Nuclear Exosome Targeting (NEXT) activation complex > RNA helicase component MTR4/HEN2 (4):
- HanXRQChr10g0294221
- HanXRQChr12g0359191
- HanXRQChr10g0309581
- HanXRQChr10g0301421

RNA processing > RNA surveillance > exosome complex > associated co-factor activities > Nuclear Exosome Targeting (NEXT) activation complex > component RBM7 (2):
HanXRQChr12g0369281, HanXRQChr05g0150991

RNA processing > RNA surveillance > exosome complex > associated co-factor activities > Nuclear Exosome Targeting (NEXT) activation complex > component ZCCHC8 (2):
- HanXRQChr14g0439661
- HanXRQChr15g0489371

Identifier: 16.4.1.2.3
Parent bin: RNA processing > RNA surveillance > exosome complex > associated co-factor activities
Child terms with annotated genes: RNA processing > RNA surveillance > exosome complex > associated co-factor activities > Nuclear Exosome Targeting (NEXT) activation complex > RNA helicase component MTR4/HEN2 (4); RNA processing > RNA surveillance > exosome complex > associated co-factor activities > Nuclear Exosome Targeting (NEXT) activation complex > component RBM7 (2); RNA processing > RNA surveillance > exosome complex > associated co-factor activities > Nuclear Exosome Targeting (NEXT) activation complex > component ZCCHC8 (2)
